Protoheme biosynthesis in Diversispora epigaea

Class: Porphyrin-containing compound metabolism. Proteins placed by automatic annotation (unreviewed entries).

Sub-pathway: protoheme from protoporphyrin-IX
Step 1 of 1: protoporphyrin ferrochelatase (EC 4.98.1.1). Genes: Glove_22g120 (A0A397JUI0)
  heme b + 2 H(+) = protoporphyrin IX + Fe(2+) [RHEA:22584]
